Organism: Medicago truncatula
Source: MapMan bin assignment (PLAZA 5.0)

Genes assigned to this bin (2):
- Medtr3g088865
- Medtr0508s0010

MapMan bin: Protein biosynthesis > ribosome biogenesis > large ribosomal subunit (LSU) > LSU processome > 60S ribosomal subunit cytoplasmic maturation > maturation factor (NSA2)
Identifier: 17.1.2.2.3.3
Parent bin: Protein biosynthesis > ribosome biogenesis > large ribosomal subunit (LSU) > LSU processome > 60S ribosomal subunit cytoplasmic maturation
